# RNA biosynthesis > transcriptional regulation > transcriptional repression > LEUNIG-SEUSS repressor complex > component LUG/LUH

Organism: Olea europaea
Source: MapMan bin assignment (PLAZA 5.0)

Genes assigned to this bin (7):
Oeu031558.1 Oeu022256.1 Oeu009724.1 Oeu009725.1 Oeu019424.1 Oeu034204.1 Oeu045186.4

Identifier: 15.5.51.6.1
Parent bin: RNA biosynthesis > transcriptional regulation > transcriptional repression > LEUNIG-SEUSS repressor complex
